Pyruvate metabolism - Pseudorhizobium banfieldiae
KEGG pathway rht00620
Organism: Pseudorhizobium banfieldiae (Prokaryotes > Bacteria > Alphaproteobacteria > Pseudorhizobium)
Derived from the reference map by orthology, which does not show that the pathway is active here.
Class: Metabolism > Carbohydrate metabolism

[Pyruvate oxidation, pyruvate => acetyl-CoA (module M00307, complete in this genome)]
1) Pyruvate + Thiamin diphosphate => 2-(alpha-Hydroxyethyl)thiamine diphosphate. Pyruvate + Thiamin diphosphate <=> 2-(alpha-Hydroxyethyl)thiamine diphosphate + CO2 (R00014, EC 1.2.4.1). Catalysed by pyruvate dehydrogenase E1 component subunit alpha: pdhA (NT26_1618); pyruvate dehydrogenase E1 component subunit beta: pdhB (NT26_1619).
2) 2-(alpha-Hydroxyethyl)thiamine diphosphate + Enzyme N6-(lipoyl)lysine <=> [Dihydrolipoyllysine-residue acetyltransferase] S-acetyldihydrolipoyllysine + Thiamin diphosphate (R03270, EC 1.2.4.1). Catalysed by pyruvate dehydrogenase E1 component subunit alpha: pdhA; pyruvate dehydrogenase E1 component subunit beta: pdhB.
3) [Dihydrolipoyllysine-residue acetyltransferase] S-acetyldihydrolipoyllysine <=> Acetyl-CoA + Enzyme N6-(dihydrolipoyl)lysine. Acetyl-CoA + Enzyme N6-(dihydrolipoyl)lysine <=> CoA + [Dihydrolipoyllysine-residue acetyltransferase] S-acetyldihydrolipoyllysine (R02569, EC 2.3.1.12). Catalysed by pyruvate dehydrogenase E2 component (dihydrolipoyllysine-residue acetyltransferase): pdhC (NT26_1620).
* Alternative to steps 1-3: Pyruvate => Acetyl-CoA. Pyruvate + CoA + NAD+ <=> Acetyl-CoA + CO2 + NADH + H+ (R00209, EC 1.2.1.104). Catalysed by pyruvate dehydrogenase E1 component subunit alpha: pdhA; pyruvate dehydrogenase E1 component subunit beta: pdhB; dihydrolipoyl dehydrogenase: lpD (NT26_1623), lpdV (NT26_2591), lpd (NT26_3485); pyruvate dehydrogenase E2 component (dihydrolipoyllysine-residue acetyltransferase): pdhC.
4) Enzyme N6-(dihydrolipoyl)lysine <=> Enzyme N6-(lipoyl)lysine. Enzyme N6-(dihydrolipoyl)lysine + NAD+ <=> Enzyme N6-(lipoyl)lysine + NADH + H+ (R07618, EC 1.8.1.4). Catalysed by dihydrolipoyl dehydrogenase: lpD, lpdV, lpd.

[CAM (Crassulacean acid metabolism), light (module M00169, complete in this genome)]
1) (S)-Malate <=> Pyruvate + CO2. (S)-Malate + NADP+ <=> Pyruvate + CO2 + NADPH + H+ (R00216, EC 1.1.1.40). Catalysed by malate dehydrogenase (oxaloacetate-decarboxylating)(NADP+): tme (NT26_0015), dme (NT26_1709).
2) Pyruvate <=> Phosphoenolpyruvate. ATP + Pyruvate + Orthophosphate <=> AMP + Phosphoenolpyruvate + Diphosphate (R00206, EC 2.7.9.1). Catalysed by pyruvate, orthophosphate dikinase: ppdK (NT26_0547).

[Further reactions]
* Oxaloacetate <=> (S)-Malate. (S)-Malate + NAD+ <=> Oxaloacetate + NADH + H+ (R00342, EC 1.1.1.37). Catalysed by malate dehydrogenase: mdh (NT26_3492).
* Pyruvate <=> Phosphoenolpyruvate. ATP + Pyruvate + H2O <=> AMP + Phosphoenolpyruvate + Orthophosphate (R00199, EC 2.7.9.2). Catalysed by pyruvate, water dikinase: ppsA (NT26_3015).
* Phosphoenolpyruvate => Pyruvate. ATP + Pyruvate <=> ADP + Phosphoenolpyruvate (R00200, EC 2.7.1.40). Catalysed by pyruvate kinase: pyk (NT26_2713).
* Acetyl phosphate => Acetate. Acetyl phosphate + H2O <=> Acetate + Orthophosphate (R00317, EC 3.6.1.7). Catalysed by acylphosphatase: acyP (NT26_0867).
* Acetate <=> Acetyl adenylate. ATP + Acetate <=> Diphosphate + Acetyl adenylate (R00316, EC 6.2.1.1). Catalysed by acetyl-CoA synthetase: NT26_3400, acsA (NT26_3811), acsA (NT26_p10255).
* Acetyl adenylate <=> Acetyl-CoA. Acetyl adenylate + CoA <=> AMP + Acetyl-CoA (R00236, EC 6.2.1.1). Catalysed by acetyl-CoA synthetase: NT26_3400, acsA.
* Acetyl-CoA => Acetoacetyl-CoA. 2 Acetyl-CoA <=> CoA + Acetoacetyl-CoA (R00238, EC 2.3.1.9). Catalysed by acetyl-CoA C-acetyltransferase: NT26_0120, phbA (NT26_3604), NT26_3632.
* Acetyl-CoA => (S)-Malate. (S)-Malate + CoA <=> Acetyl-CoA + H2O + Glyoxylate (R00472, EC 2.3.3.9). Catalysed by malate synthase: glcB (NT26_3880), glcB (NT26_p10250).
* Pyruvate => Oxaloacetate. ATP + Pyruvate + HCO3- <=> ADP + Orthophosphate + Oxaloacetate (R00344, EC 6.4.1.1). Catalysed by pyruvate carboxylase: pyc (NT26_3614).
* Acetate <=> Acetyl-CoA. Succinyl-CoA + Acetate <=> Acetyl-CoA + Succinate (R10343, EC 2.8.3.18). Catalysed by succinyl-CoA:acetate CoA-transferase: cat (NT26_3773).
* Acetyl-CoA => Malonyl-CoA. ATP + Acetyl-CoA + HCO3- <=> ADP + Orthophosphate + Malonyl-CoA (R00742, EC 6.4.1.2). Catalysed by acetyl-CoA carboxylase, biotin carboxylase subunit: accC (NT26_1326); acetyl-CoA carboxylase carboxyl transferase subunit alpha: accA (NT26_3451); acetyl-CoA carboxylase carboxyl transferase subunit beta: accD (NT26_3851); acetyl-CoA carboxylase biotin carboxyl carrier protein: accB (NT26_1327).
* Acetyl-CoA => alpha-Isopropylmalate. alpha-Isopropylmalate + CoA <=> Acetyl-CoA + 3-Methyl-2-oxobutanoic acid + H2O (R01213, EC 2.3.3.13). Catalysed by 2-isopropylmalate synthase: NT26_1100, leuA (NT26_2374).
* (R)-Lactate => Pyruvate. (R)-Lactate + 2 Ferricytochrome c <=> Pyruvate + 2 Ferrocytochrome c + 2 H+ (R00197, EC 1.1.2.4). Catalysed by D-lactate dehydrogenase (cytochrome): Ldhd (NT26_2112).
* (R)-Lactate <=> Pyruvate. (R)-Lactate + NAD+ <=> Pyruvate + NADH + H+ (R00704, EC 1.1.1.28). Catalysed by D-lactate dehydrogenase: ddh (NT26_2454).
* Oxaloacetate <=> Phosphoenolpyruvate. ATP + Oxaloacetate <=> ADP + Phosphoenolpyruvate + CO2 (R00341, EC 4.1.1.49). Catalysed by phosphoenolpyruvate carboxykinase (ATP): pckA (NT26_3866).
* Phosphoenolpyruvate => Pyruvate. Nucleoside triphosphate + Pyruvate <=> NDP + Phosphoenolpyruvate (R02320, EC 2.7.1.40). Catalysed by pyruvate kinase: pyk.
* (S)-Malate <=> Fumarate. (S)-Malate <=> Fumarate + H2O (R01082, EC 4.2.1.2). Catalysed by fumarate hydratase, class II: fumC (NT26_1912).
* Fumarate => Succinate. Quinone + Succinate <=> Hydroquinone + Fumarate (R02164, EC 1.3.5.1). Catalysed by succinate dehydrogenase flavoprotein subunit: sdhA (NT26_p10293); succinate dehydrogenase iron-sulfur subunit: sdhB (NT26_p10296); succinate dehydrogenase subunit C: sdhD (NT26_p10295); succinate dehydrogenase subunit D: sdhC (NT26_p10294).
* (S)-Lactate => Pyruvate. (S)-Lactate + 2 Ferricytochrome c <=> Pyruvate + 2 Ferrocytochrome c + 2 H+ (R00196, EC 1.1.2.3). Catalysed by L-lactate dehydrogenase (cytochrome): lldD (NT26_2475).
* Acetaldehyde <=> Acetate. Acetaldehyde + NAD+ + H2O <=> Acetate + NADH + H+ (R00710, EC 1.2.1.3). Catalysed by aldehyde dehydrogenase (NAD+): alkH (NT26_1664), betB (NT26_2456), NT26_2571.
* Ethanol <=> Acetaldehyde. Ethanol + NAD+ <=> Acetaldehyde + NADH + H+ (R00754, EC 1.1.1.1). Catalysed by alcohol dehydrogenase: NT26_2275; S-(hydroxymethyl)glutathione dehydrogenase / alcohol dehydrogenase: adhC (NT26_1727), adhC (NT26_3259); alcohol dehydrogenase, propanol-preferring: adhA (NT26_0385), NT26_2275, adhA (NT26_3016).
* (R)-S-Lactoylglutathione => (R)-Lactate. (R)-S-Lactoylglutathione + H2O <=> Glutathione + (R)-Lactate (R01736, EC 3.1.2.6). Catalysed by hydroxyacylglutathione hydrolase: ycbL (NT26_2310), NT26_3434.
* (R)-Lactaldehyde <=> Methylglyoxal. (R)-Lactaldehyde + NAD+ <=> Methylglyoxal + NADH + H+ (R02527, EC 1.1.1.79). Catalysed by glyoxylate/hydroxypyruvate reductase: NT26_4091.
* (R)-S-Lactoylglutathione <=> Methylglyoxal. (R)-S-Lactoylglutathione <=> Glutathione + Methylglyoxal (R02530, EC 4.4.1.5). Catalysed by lactoylglutathione lyase: gloA (NT26_2015), NT26_2575.

[Compounds on the reference map, across all species]
Pyruvate; Acetyl-CoA; Acetate; Oxaloacetate; Succinate; Formate; Thiamin diphosphate; Phosphoenolpyruvate; Malonyl-CoA; Acetaldehyde; Fumarate; (S)-Malate; (S)-Lactate; Acetyl phosphate; (R)-Lactate; Acetoacetyl-CoA; (S)-Lactaldehyde; Ethanol; Methylglyoxal; (R)-Lactaldehyde; (R)-2-Hydroxybutane-1,2,4-tricarboxylate; (R)-2-Ethylmalate; alpha-Isopropylmalate; Acetylenedicarboxylate; (R)-S-Lactoylglutathione; 2-Hydroxyethylenedicarboxylate; 2-(alpha-Hydroxyethyl)thiamine diphosphate; Acetyl adenylate; 2-Propylmalate; Enzyme N6-(lipoyl)lysine; Enzyme N6-(dihydrolipoyl)lysine; [Dihydrolipoyllysine-residue acetyltransferase] S-acetyldihydrolipoyllysine

[Modules complete in this genome]
* Pyruvate oxidation, pyruvate => acetyl-CoA (M00307)
* CAM (Crassulacean acid metabolism), light (M00169)

[Related pathways]
* Glycolysis / Gluconeogenesis; Citrate cycle (TCA cycle); Fatty acid biosynthesis; Alanine, aspartate and glutamate metabolism; Glycine, serine and threonine metabolism; Valine, leucine and isoleucine biosynthesis; Lysine biosynthesis; Glyoxylate and dicarboxylate metabolism; Propanoate metabolism; Butanoate metabolism; Nicotinate and nicotinamide metabolism
